# Vitamin digestion and absorption - Aedes aegypti (yellow fever mosquito)
KEGG pathway aag04977
Organism: Aedes aegypti (yellow fever mosquito) (Eukaryotes > Animals > Insects > Diptera)
Projected from a reference pathway through KEGG orthologs, so not all of it need apply to this organism.
Class: Organismal Systems > Digestive system

Vitamins are a diverse and chemically unrelated group of organic substances that share a common feature of being essential for normal health and well-being. They catalyze numerous biochemical reactions. Because humans and other mammals cannot synthesize these compounds (except for some synthesis of niacin), they must obtain them from exogenous sources via intestinal absorption. Vitamins are classified based on their solubility in water or fat. Most of the water-soluble vitamins are transported across the small intestinal membrane by carrier-mediated mechanisms, but vitamin B12, cobalamin, is transported by a receptor-mediated mechanism. Intestinal absorption of fat-soluble vitamins requires all of the processes needed for fat absorption. After digestion, these vitamins and the products of pancreatic hydrolysis of triglycerides (TG) are emulsified by bile salts to form mixed micelles which are taken up by intestinal enterocytes and incorporated into chylomicrons (CM). CM are then secreted into the lymphatic system, and finally moves into the plasma.

Interactions and regulation (reference wiring, genes placed by orthology):
- Cyanocobalamin/Methylcobalamin/Cobamide coenzyme binds 5564093 [CUBN].

Genes:
- 5564093: cubilin homolog [K14616]
- 23687629: LOW QUALITY PROTEIN: canalicular multispecific organic anion transporter 2 [K05665; EC 7.6.2.3]
- MRP (5565387): multidrug resistance-associated protein 1 isoform X1 [K05665; EC 7.6.2.3]
- 5565841: multidrug resistance-associated protein 1 isoform X2 [K05665; EC 7.6.2.3]
- 5565842: multidrug resistance-associated protein 1 [K05665; EC 7.6.2.3]
- 5565843: multidrug resistance-associated protein 1 [K05665; EC 7.6.2.3]
- 110676901: thiamine transporter 1-like [K14610]
- 110681310: folate transporter 1-like isoform X1 [K14610]
- 23687878: thiamine transporter 1 [K14610]
- 5575816: folate transporter 1 isoform X1 [K14610]
- 5577476: thiamine transporter 1 [K14610]
- 5563945: solute carrier family 52, riboflavin transporter, member 3-A [K14620]
- 23687387: solute carrier family 23 member 2 isoform X1 [K14611]
- 5571819: proton-coupled folate transporter [K14613]
- 5571820: proton-coupled folate transporter [K14613]
- 5571821: proton-coupled folate transporter [K14613]
- 5571822: uncharacterized protein LOC5571822 [K14613]
- 5572103: proton-coupled folate transporter isoform X1 [K14613]
- Snmp1 (5566411): sensory neuron membrane protein 1 isoform X1 [K13885]
- santa-maria (5570552): protein peste [K13885]
- 5571939: protein peste [K13885]
- 5571940: protein peste [K13885]
- 5571944: protein peste [K13885]
- 5572043: platelet glycoprotein 4 isoform X1 [K13885]
- emp (5572044): scavenger receptor class B member 1 isoform X1 [K13885]
- 5574548: scavenger receptor class B member 1 isoform X1 [K13885]
- 5575887: scavenger receptor class B member 1 [K13885]
- dsb (5579861): scavenger receptor class B member 1 [K13885]
- 5564668: pancreatic lipase-related protein 2 [K14073; EC 3.1.1.3]
- 5568692: pancreatic triacylglycerol lipase [K14073; EC 3.1.1.3]
- 5568701: pancreatic triacylglycerol lipase [K14073; EC 3.1.1.3]
- 5576634: pancreatic triacylglycerol lipase isoform X3 [K14073; EC 3.1.1.3]
